Peptidoglycan biosynthesis - Pectobacterium parvum
KEGG pathway ppav00550
Organism: Pectobacterium parvum (Prokaryotes > Bacteria > Enterobacteria > Pectobacterium)
Projected from a reference pathway through KEGG orthologs, so not all of it need apply to this organism.
Class: Metabolism > Glycan biosynthesis and metabolism

## Reactions
* UDP-N-acetyl-alpha-D-glucosamine => UDP-N-acetyl-3-(1-carboxyvinyl)-D-glucosamine. Phosphoenolpyruvate + UDP-N-acetyl-alpha-D-glucosamine <=> UDP-N-acetyl-3-(1-carboxyvinyl)-D-glucosamine + Orthophosphate (R00660, EC 2.5.1.7). Catalysed by UDP-N-acetylglucosamine 1-carboxyvinyltransferase: murA (LOZ86_20405).
* UDP-N-acetyl-3-(1-carboxyvinyl)-D-glucosamine => UDP-N-acetylmuramate. UDP-N-acetylmuramate + NAD+ <=> UDP-N-acetyl-3-(1-carboxyvinyl)-D-glucosamine + NADH + H+ (R03191, EC 1.3.1.98). Catalysed by UDP-N-acetylmuramate dehydrogenase: LOZ86_07055, murB (LOZ86_01910).
* UDP-N-acetylmuramate => UDP-N-acetylmuramoyl-L-alanine. ATP + UDP-N-acetylmuramate + L-Alanine <=> ADP + Orthophosphate + UDP-N-acetylmuramoyl-L-alanine (R03193, EC 6.3.2.8). Catalysed by UDP-N-acetylmuramate--alanine ligase: murC (LOZ86_18110).
* UDP-N-acetylmuramoyl-L-alanine => UDP-N-acetylmuramoyl-L-alanyl-D-glutamate. ATP + UDP-N-acetylmuramoyl-L-alanine + D-Glutamate <=> ADP + Orthophosphate + UDP-N-acetylmuramoyl-L-alanyl-D-glutamate (R02783, EC 6.3.2.9). Catalysed by UDP-N-acetylmuramoylalanine--D-glutamate ligase: murD (LOZ86_18125).
* UDP-N-acetylmuramoyl-L-alanyl-gamma-D-glutamyl-L-lysine + D-Alanyl-D-alanine => UDPMurNAc(oyl-L-Ala-D-gamma-Glu-L-Lys-D-Ala-D-Ala). ATP + UDP-N-acetylmuramoyl-L-alanyl-gamma-D-glutamyl-L-lysine + D-Alanyl-D-alanine <=> ADP + Orthophosphate + UDPMurNAc(oyl-L-Ala-D-gamma-Glu-L-Lys-D-Ala-D-Ala) (R04573, EC 6.3.2.10). Catalysed by UDP-N-acetylmuramoyl-tripeptide--D-alanyl-D-alanine ligase: murF (LOZ86_18135).
* UDPMurNAc(oyl-L-Ala-D-gamma-Glu-L-Lys-D-Ala-D-Ala) + di-trans,poly-cis-Undecaprenyl phosphate => MurAc(oyl-L-Ala-D-gamma-Glu-L-Lys-D-Ala-D-Ala)-diphospho-undecaprenol. UDPMurNAc(oyl-L-Ala-D-gamma-Glu-L-Lys-D-Ala-D-Ala) + di-trans,poly-cis-Undecaprenyl phosphate <=> UMP + MurAc(oyl-L-Ala-D-gamma-Glu-L-Lys-D-Ala-D-Ala)-diphospho-undecaprenol (R05629, EC 2.7.8.13). Catalysed by phospho-N-acetylmuramoyl-pentapeptide-transferase: mraY (LOZ86_18130).
* MurAc(oyl-L-Ala-D-gamma-Glu-L-Lys-D-Ala-D-Ala)-diphospho-undecaprenol => Undecaprenyl-diphospho-N-acetylmuramoyl-(N-acetylglucosamine)-L-alanyl-gamma-D-glutamyl-L-lysyl-D-alanyl-D-alanine. MurAc(oyl-L-Ala-D-gamma-Glu-L-Lys-D-Ala-D-Ala)-diphospho-undecaprenol + UDP-N-acetyl-alpha-D-glucosamine <=> Undecaprenyl-diphospho-N-acetylmuramoyl-(N-acetylglucosamine)-L-alanyl-gamma-D-glutamyl-L-lysyl-D-alanyl-D-alanine + UDP (R05662, EC 2.4.1.227). Catalysed by UDP-N-acetylglucosamine--N-acetylmuramyl-(pentapeptide) pyrophosphoryl-undecaprenol N-acetylglucosamine transferase: murG (LOZ86_18115).
* UDP-N-acetylmuramoyl-L-alanyl-D-glutamate => UDP-N-acetylmuramoyl-L-alanyl-gamma-D-glutamyl-meso-2,6-diaminopimelate. ATP + UDP-N-acetylmuramoyl-L-alanyl-D-glutamate + meso-2,6-Diaminoheptanedioate <=> ADP + Orthophosphate + UDP-N-acetylmuramoyl-L-alanyl-gamma-D-glutamyl-meso-2,6-diaminopimelate (R02788, EC 6.3.2.13). Catalysed by UDP-N-acetylmuramoyl-L-alanyl-D-glutamate--2,6-diaminopimelate ligase: murE (LOZ86_18140).
* UDP-N-acetylmuramoyl-L-alanyl-gamma-D-glutamyl-meso-2,6-diaminopimelate + D-Alanyl-D-alanine => UDP-N-acetylmuramoyl-L-alanyl-D-glutamyl-6-carboxy-L-lysyl-D-alanyl-D-alanine. ATP + UDP-N-acetylmuramoyl-L-alanyl-gamma-D-glutamyl-meso-2,6-diaminopimelate + D-Alanyl-D-alanine <=> ADP + Orthophosphate + UDP-N-acetylmuramoyl-L-alanyl-D-glutamyl-6-carboxy-L-lysyl-D-alanyl-D-alanine (R04617, EC 6.3.2.10). Catalysed by UDP-N-acetylmuramoyl-tripeptide--D-alanyl-D-alanine ligase: murF.
* UDP-N-acetylmuramoyl-L-alanyl-D-glutamyl-6-carboxy-L-lysyl-D-alanyl-D-alanine + di-trans,poly-cis-Undecaprenyl phosphate => Undecaprenyl-diphospho-N-acetylmuramoyl-L-alanyl-D-glutamyl-meso-2,6-diaminopimeloyl-D-alanyl-D-alanine. UDP-N-acetylmuramoyl-L-alanyl-D-glutamyl-6-carboxy-L-lysyl-D-alanyl-D-alanine + di-trans,poly-cis-Undecaprenyl phosphate <=> UMP + Undecaprenyl-diphospho-N-acetylmuramoyl-L-alanyl-D-glutamyl-meso-2,6-diaminopimeloyl-D-alanyl-D-alanine (R05630, EC 2.7.8.13). Catalysed by phospho-N-acetylmuramoyl-pentapeptide-transferase: mraY.
* Undecaprenyl-diphospho-N-acetylmuramoyl-L-alanyl-D-glutamyl-meso-2,6-diaminopimeloyl-D-alanyl-D-alanine => Undecaprenyl-diphospho-N-acetylmuramoyl-(N-acetylglucosamine)-L-alanyl-D-glutamyl-meso-2,6-diaminopimeloyl-D-alanyl-D-alanine. Undecaprenyl-diphospho-N-acetylmuramoyl-L-alanyl-D-glutamyl-meso-2,6-diaminopimeloyl-D-alanyl-D-alanine + UDP-N-acetyl-alpha-D-glucosamine <=> Undecaprenyl-diphospho-N-acetylmuramoyl-(N-acetylglucosamine)-L-alanyl-D-glutamyl-meso-2,6-diaminopimeloyl-D-alanyl-D-alanine + UDP (R05032, EC 2.4.1.227). Catalysed by UDP-N-acetylglucosamine--N-acetylmuramyl-(pentapeptide) pyrophosphoryl-undecaprenol N-acetylglucosamine transferase: murG.
* UDP-N-acetyl-3-(1-carboxyvinyl)-D-glucosamine => UDP-N-acetylmuramate. UDP-N-acetylmuramate + NADP+ <=> UDP-N-acetyl-3-(1-carboxyvinyl)-D-glucosamine + NADPH + H+ (R03192, EC 1.3.1.98). Catalysed by UDP-N-acetylmuramate dehydrogenase: LOZ86_07055, murB.
* D-Alanine <=> D-Alanyl-D-alanine. ATP + 2 D-Alanine <=> ADP + Orthophosphate + D-Alanyl-D-alanine (R01150, EC 6.3.2.4). Catalysed by D-alanine-D-alanine ligase: LOZ86_18105.
* trans,trans-Farnesyl diphosphate => di-trans,poly-cis-Undecaprenyl diphosphate. trans,trans-Farnesyl diphosphate + 8 Isopentenyl diphosphate <=> di-trans,poly-cis-Undecaprenyl diphosphate + 8 Diphosphate (R06447, EC 2.5.1.31). Catalysed by undecaprenyl diphosphate synthase: ispU (LOZ86_16895).
* di-trans,poly-cis-Undecaprenyl diphosphate => di-trans,poly-cis-Undecaprenyl phosphate. di-trans,poly-cis-Undecaprenyl diphosphate + H2O <=> di-trans,poly-cis-Undecaprenyl phosphate + Orthophosphate (R05627, EC 3.6.1.27). Catalysed by undecaprenyl-diphosphatase: bacA (LOZ86_04825).

## Other genes on the map
* mtgA (LOZ86_20300): monofunctional biosynthetic peptidoglycan transglycosylase [K03814; EC 2.4.99.28]
* mrcA (LOZ86_02880): peptidoglycan glycosyltransferase/peptidoglycan DD-transpeptidase MrcA [K05366; EC 2.4.99.28, 3.4.16.4]
* mrcB (LOZ86_05865): bifunctional glycosyl transferase/transpeptidase [K05365; EC 2.4.99.28, 3.4.16.4]
* mrdA (LOZ86_06450): peptidoglycan DD-transpeptidase MrdA [K05515; EC 3.4.16.4]
* LOZ86_18145: peptidoglycan glycosyltransferase FtsI [K03587; EC 3.4.16.4]
* dacA (LOZ86_06435): D-alanyl-D-alanine carboxypeptidase DacA [K07258; EC 3.4.16.4]
* LOZ86_12940: serine hydrolase [K07258; EC 3.4.16.4]
* dacB (LOZ86_04105): serine-type D-Ala-D-Ala carboxypeptidase [K07259; EC 3.4.16.4, 3.4.21.-]
